Organism: Ananas comosus
Source: MapMan bin assignment (PLAZA 5.0)

Genes assigned to this bin (1):
- LOC109707082 (probable phosphoribosylformylglycinamidine synthase, chloroplastic/mitochondrial)

MapMan bin: Nucleotide metabolism > purines > ribonucleotide (RN) anabolism > formylglycinamidine RN synthase
Identifier: 6.1.1.4
Parent bin: Nucleotide metabolism > purines > ribonucleotide (RN) anabolism
